Siroheme biosynthesis in Syntrophaceticus schinkii

Class: Porphyrin-containing compound metabolism. Proteins placed by automatic annotation (unreviewed entries).

Sub-pathway: sirohydrochlorin from precorrin-2
Step 1 of 1: precorrin-2 dehydrogenase (EC 1.3.1.76). Genes: cysG (SSCH_360037, A0A0B7MLL5)
  precorrin-2 + NAD(+) = sirohydrochlorin + NADH + 2 H(+) [RHEA:15613]
